L-Carnitine Degradation I (SMP0470447)

Organism: Bacteroides eggerthii 1_2_48FAA
Category: Metabolite Pathway / Metabolic
Propagated by homology from SMP0002051

Proteins:
Membrane protein; Acyl-CoA dehydrogenase

Genes in the diagram:
HMPREF1016_01371, HMPREF1016_02701, menB, HMPREF1016_00008, HMPREF1016_02897

Compounds and other labels in the diagram:
3-Dehydroxycarnitine; Adenosine monophosphate; Adenosine triphosphate; Coenzyme A; Crotonobetainyl-CoA; diphosphate; L-Carnitine; L-Carnitinyl-CoA; oxidized electron acceptor; Protein; reduced electron acceptor; Water; γ-Butyrobetainyl-CoA

Summary:
L-Carnitine can stimulate anaerobic growth of E.coli when exogenous electron acceptors (i.e. nitrate, etc.) are absent. During anaerobic growth, E.coli can reduce L-carnitine to γ-butyrobetaine by CoA-linked intermediates when carbon and nitrogen are present in the system. Therefore, L-carnitine may act as external electron acceptor for anaerobic growth as well as generation of an osmoprotectant for cell.